MapMan bin: Protein homeostasis > ubiquitin-proteasome system > ubiquitin-fold protein conjugation > ubiquitin conjugation (ubiquitylation) > ubiquitin-ligase E3 activities > RING-domain E3 ligase activities > RING-H2-class ligase activities > CTL-subclass ligase
Species: Oryza sativa ssp. indica
Database: MapMan bin assignment (PLAZA 5.0)
Identifier: 19.2.2.1.4.3.3.3
Parent bin: Protein homeostasis > ubiquitin-proteasome system > ubiquitin-fold protein conjugation > ubiquitin conjugation (ubiquitylation) > ubiquitin-ligase E3 activities > RING-domain E3 ligase activities > RING-H2-class ligase activities

Genes assigned to this bin (18):
- OsR498G0100209200.01
- OsR498G0101050300.01
- OsR498G0101720400.01
- OsR498G0101804400.01
- OsR498G0305309500.01
- OsR498G0407663700.01
- OsR498G0409107500.01
- OsR498G0409228800.01
- OsR498G0409381900.01
- OsR498G0509799000.01
- OsR498G0511293700.01
- OsR498G0511348700.01
- OsR498G0611549100.01
- OsR498G0613234400.01
- OsR498G0815515100.01
- OsR498G0816577900.01
- OsR498G0917826400.01
- OsR498G0917858700.01
